Fatty acid elongation in Vanderwaltozyma polyspora (strain ATCC 22028 / DSM 70294)
Subsystem of Path2Models BMID000000141755, a genome-scale metabolic model of Vanderwaltozyma polyspora (strain ATCC 22028 / DSM 70294). It holds 17 reactions and 12 genes.
The model assigns no subsystems; reactions are grouped by the KEGG pathway of their KEGG reaction, so a group may be only a fragment of its pathway. Arrows are two-way because the pipeline did not curate directions.

reaction | equation | compartment | EC | gene rule | PMID
hexadecanoyl-CoA:NADP+ trans-2-oxidoreductase | H(+) + (E)-hexadec-2-enoyl-CoA + NADPH <-> NADP(+) + palmitoyl-CoA | intracellular | 1.3.1.38, 1.3.1.8 | ETR1 [Kpol_1036p36] or POX1 [Kpol_1035p54] | -
trans-Tetradec-2-enoyl-CoA reductase | H(+) + NADPH + trans-tetradec-2-enoyl-CoA <-> myristoyl-CoA(4-) + NADP(+) | intracellular | 1.3.1.38, 1.3.1.8 | ETR1 [Kpol_1036p36] or POX1 [Kpol_1035p54] | -
trans-Dodec-2-enoyl-CoA reductase | H(+) + NADPH + trans-dodec-2-enoyl-CoA(4-) <-> lauroyl-CoA(4-) + NADP(+) | intracellular | 1.3.1.38, 1.3.1.8 | ETR1 [Kpol_1036p36] or POX1 [Kpol_1035p54] | -
Lauroyl-CoA:acetyl-CoA C-acyltransferase | CoA + 3-oxotetradecanoyl-CoA <-> acetyl-CoA(4-) + lauroyl-CoA(4-) | intracellular | 2.3.1.155, 2.3.1.16, 2.3.1.9 | POT1 [Kpol_416p9] | -
butanoyl-CoA:acetyl-CoA C-butanoyltransferase | CoA + 3-oxohexanoyl-CoA <-> acetyl-CoA(4-) + butanoyl-CoA | intracellular | 2.3.1.155, 2.3.1.16, 2.3.1.9 | ERG10 [Kpol_1007p15] or POT1 [Kpol_416p9] | -
Hexanoyl-CoA:acetyl-CoA C-acyltransferase | CoA + 3-oxooctanoyl-CoA <-> acetyl-CoA(4-) + hexanoyl-CoA | intracellular | 2.3.1.155, 2.3.1.16, 2.3.1.9 | POT1 [Kpol_416p9] | -
Octanoyl-CoA:acetyl-CoA C-acyltransferase | CoA + 3-oxodecanoyl-CoA <-> acetyl-CoA(4-) + octanoyl-CoA(4-) | intracellular | 2.3.1.155, 2.3.1.16, 2.3.1.9 | POT1 [Kpol_416p9] | -
Decanoyl-CoA:acetyl-CoA C-acyltransferase | CoA + 3-oxolauroyl-CoA <-> acetyl-CoA(4-) + decanoyl-CoA | intracellular | 2.3.1.155, 2.3.1.16, 2.3.1.9 | POT1 [Kpol_416p9] | -
myristoyl-CoA:acetylCoA C-myristoyltransferase | CoA + 3-oxopalmitoyl-CoA(4-) <-> acetyl-CoA(4-) + myristoyl-CoA(4-) | intracellular | 2.3.1.155, 2.3.1.16, 2.3.1.9 | POT1 [Kpol_416p9] | -
trans-Dec-2-enoyl-CoA reductase | H(+) + trans-dec-2-enoyl-CoA + NADPH <-> decanoyl-CoA + NADP(+) | intracellular | 1.3.1.38, 1.3.1.8 | ETR1 [Kpol_1036p36] or POX1 [Kpol_1035p54] | -
trans-Oct-2-enoyl-CoA reductase | H(+) + NADPH + trans-oct-2-enoyl-CoA <-> octanoyl-CoA(4-) + NADP(+) | intracellular | 1.3.1.38, 1.3.1.8 | ETR1 [Kpol_1036p36] or POX1 [Kpol_1035p54] | -
trans-Hex-2-enoyl-CoA reductase | H(+) + NADPH + trans-hex-2-enoyl-CoA <-> NADP(+) + hexanoyl-CoA | intracellular | 1.3.1.38, 1.3.1.8 | ETR1 [Kpol_1036p36] or POX1 [Kpol_1035p54] | -
(3R)-3-Hydroxyacyl-CoA:NADP+ oxidoreductase | H(+) + NADPH + 3-oxo-fatty acyl-CoA <-> NADP(+) + (R)-3-hydroxyacyl-CoA | intracellular | 1.1.1.330, 1.1.1.36 | IFA38 [Kpol_513p6] | -
acyl-CoA:NADP+ 2-oxidoreductase | H(+) + trans-2,3-didehydroacyl-CoA + NADPH <-> acyl-CoA + NADP(+) | intracellular | 1.3.1.37, 1.3.1.38, 1.3.1.8, 1.3.1.93 | TSC13 [Kpol_1010p67] or ETR1 [Kpol_1036p36] | -
acyl-CoA:malonyl-CoA C-acyltransferase (decarboxylating) | CoA + CO(2) + 3-oxo-fatty acyl-CoA <-> malonyl-CoA(5-) + acyl-CoA | intracellular | 2.3.1.199 | Kpol_2001p51 or ELO3 [Kpol_472p4] | -
Palmitoyl-CoA hydrolase | H2O + palmitoyl-CoA <-> H(+) + palmitate + CoA | intracellular | 3.1.2.2, 3.1.2.22 | Kpol_224p2 or FAA2 [Kpol_401p1] or Kpol_480p27 | -
(3S)-3-Hydroxyacyl-CoA hydro-lyase | H2O + trans-2,3-didehydroacyl-CoA <-> (S)-3-hydroxyacyl-CoA | intracellular | 4.2.1.134, 4.2.1.17, 4.2.1.74 | PHS1 [Kpol_1016p17] | -

Genes: ETR1, POX1, IFA38, TSC13, PHS1, Kpol_2001p51, ELO3, ERG10, POT1, Kpol_224p2, FAA2, Kpol_480p27